A KEGG organism pathway
Organism: Candidatus Desulfofervidus auxilii (Prokaryotes > Bacteria > Thermodesulfobacteriota > Desulfofervidus)
Genes are placed on KEGG's reference pathway by orthology. The organism may not use every step.
Only part of this genome's gene assignments is listed here.

[Reactions]
N-Carbamoyl-L-aspartate <=> (S)-Dihydroorotate. (S)-Dihydroorotate + H2O <=> N-Carbamoyl-L-aspartate (R01993, EC 3.5.2.3). Catalysed by dihydroorotase: HS1_001719.
UMP => Uridine. UMP + H2O <=> Uridine + Orthophosphate (R00963, EC 3.1.3.5). Catalysed by 5'/3'-nucleotidase: HS1_001424.
dUMP => Deoxyuridine. dUMP + H2O <=> Deoxyuridine + Orthophosphate (R02102, EC 3.1.3.5). Catalysed by 5'/3'-nucleotidase: HS1_001424.
dTMP => Thymidine. dTMP + H2O <=> Thymidine + Orthophosphate (R01569, EC 3.1.3.5). Catalysed by 5'/3'-nucleotidase: HS1_001424.
CMP => Cytidine. CMP + H2O <=> Cytidine + Orthophosphate (R00511, EC 3.1.3.5). Catalysed by 5'/3'-nucleotidase: HS1_001424.
dCMP => dUMP. dCMP + H2O <=> dUMP + Ammonia (R01663, EC 3.5.4.12). Catalysed by dCMP deaminase: HS1_000513.
dCMP => Deoxycytidine. dCMP + H2O <=> Deoxycytidine + Orthophosphate (R01664, EC 3.1.3.5). Catalysed by 5'/3'-nucleotidase: HS1_001424.
3'-UMP => Uridine. 3'-UMP + H2O <=> Uridine + Orthophosphate (R01877, EC 3.1.3.6). Catalysed by 5'/3'-nucleotidase: HS1_001424.
3'-CMP => Cytidine. 3'-CMP + H2O <=> Cytidine + Orthophosphate (R02370, EC 3.1.3.6). Catalysed by 5'/3'-nucleotidase: HS1_001424.

The pathway described above: Pyrimidine metabolism - Candidatus Desulfofervidus auxilii
KEGG pathway daw00240
Class: Metabolism > Nucleotide metabolism
